Organism: Pisum sativum
Source: MapMan bin assignment (PLAZA 5.0)

Genes assigned to this bin (32):
Psat1g143000 Psat1g207800 Psat1g219000 Psat2g081400 Psat2g102960 Psat2g177400 Psat3g112840 Psat3g112880 Psat3g195760 Psat4g078320 Psat4g144240 Psat4g150960 Psat4g190160 Psat4g200920 Psat4g200960 Psat5g021080 Psat5g079000 Psat5g254600 Psat5g284800 Psat6g091560 Psat6g171520 Psat6g224440 Psat6g224480 Psat6g226800 Psat6g226840
Psat6g227600 Psat7g012360 Psat7g014120 Psat7g101480 Psat7g109960 Psat7g177680 Psat7g182720

MapMan bin: Enzyme classification > EC_3 hydrolases > EC_3.1 hydrolase acting on ester bond
Identifier: 50.3.1
Parent bin: Enzyme classification > EC_3 hydrolases
